Folate Metabolism in Sphingopyxis flava R11H
Subsystem of EMBL GEMs Sphingopyxis flava R11H, a genome-scale metabolic model of Sphingopyxis flava R11H. It holds 11 reactions and 9 genes.
The model file names no subsystems; reactions are grouped by the subsystem or pathway that their identifiers have in BiGG, VMH, KEGG or MetaCyc, so a group may be only a fragment of its pathway.

1. Folate reductase, EC 1.5.1.3
   Nicotinamide adenine dinucleotide phosphate - reduced + Folate -> 7,8-Dihydrofolate + Nicotinamide adenine dinucleotide phosphate  (cytosol)
   Genes: WP_079639692.1

2. Glycolaldehyde dehydrogenase, EC 1.2.1.21
   Glycolaldehyde + H2O + Nicotinamide adenine dinucleotide -> Glycolate + 2 H+ + Nicotinamide adenine dinucleotide - reduced  (cytosol)

3. 2-amino-4-hydroxy-6-hydroxymethyldihydropteridine diphosphokinase
   ATP + 2 Amino 4 hydroxy 6 hydroxymethyl 7 8 dihydropteridine -> AMP + H+ + 2 Amino 4 hydroxy 6 hydroxymethyl 7 8 dihydropteridine diphosphate  (cytosol)
   Genes: WP_079637308.1

4. Dihydropteroate synthase, EC 2.5.1.15
   4-Aminobenzoate + 2 Amino 4 hydroxy 6 hydroxymethyl 7 8 dihydropteridine diphosphate -> Dihydropteroate + Diphosphate  (cytosol)
   Genes: WP_079637308.1 or WP_079638937.1

5. Methylenetetrahydrofolate dehydrogenase (NADP), EC 1.5.1.5
   5,10-Methylenetetrahydrofolate + Nicotinamide adenine dinucleotide phosphate <-> 5,10-Methenyltetrahydrofolate + Nicotinamide adenine dinucleotide phosphate - reduced  (cytosol)
   Genes: WP_079637640.1

6. Methenyltetrahydrofolate cyclohydrolase, EC 3.5.4.9
   H2O + 5,10-Methenyltetrahydrofolate <-> 10-Formyltetrahydrofolate + H+  (cytosol)
   Genes: WP_079637640.1

7. Formyltetrahydrofolate deformylase, EC 3.5.1.10
   10-Formyltetrahydrofolate + H2O -> Formate + H+ + 5,6,7,8-Tetrahydrofolate  (cytosol)
   Genes: WP_079639096.1 or WP_079639150.1

8. Tetrahydrofolate aminomethyltransferase, EC 2.1.2.10
   H2O + 5,10-Methenyltetrahydrofolate -> 5-Formyltetrahydrofolate + H+  (cytosol)
   Genes: WP_079636668.1

9. 5 formethyltetrahydrofolate cyclo ligase, EC 6.3.3.2
   5-Formyltetrahydrofolate + ATP -> ADP + 5,10-Methenyltetrahydrofolate + Phosphate  (cytosol)
   Genes: WP_079638438.1

10. 5,10-methylenetetrahydrofolate reductase (NADH), EC 1.5.1.20
   2 H+ + 5,10-Methylenetetrahydrofolate + Nicotinamide adenine dinucleotide - reduced -> 5-Methyltetrahydrofolate + Nicotinamide adenine dinucleotide  (cytosol)
   Genes: WP_079639871.1

11. 5,10-methylenetetrahydrofolate reductase (NADH), EC 1.5.1.20
   H+ + 5,10-Methylenetetrahydrofolate + Nicotinamide adenine dinucleotide - reduced -> 5-Methyltetrahydrofolate + Nicotinamide adenine dinucleotide  (cytosol)
   Genes: WP_079639871.1

Genes: WP_079637308.1, WP_079638937.1, WP_079639692.1, WP_079638438.1, WP_079639096.1, WP_079639150.1, WP_079637640.1, WP_079639871.1, WP_079636668.1